Citrate cycle (TCA cycle) in Eremothecium cymbalariae (strain CBS 270.75 / DBVPG 7215 / KCTC 17166 / NRRL Y-17582)
Subsystem of Path2Models BMID000000142417, a genome-scale metabolic model of Eremothecium cymbalariae (strain CBS 270.75 / DBVPG 7215 / KCTC 17166 / NRRL Y-17582). It holds 26 reactions and 29 genes.
The model assigns no subsystems; reactions are grouped by the KEGG pathway of their KEGG reaction, so a group may be only a fragment of its pathway. Arrows are two-way because the pipeline did not curate directions.

- H(+) + oxalatosuccinate(3-) ⇌ CO(2) + 2-oxoglutarate in the intracellular. oxalosuccinate carboxy-lyase (2-oxoglutarate-forming) (EC 1.1.1.41, 1.1.1.42, 4.1.1.-), encoded by IDP3 [Ecym_1306] or IDP1 [Ecym_3265] or IDH2 [Ecym_2313] or IDH1 [Ecym_3316]. KEGG R00268.
- 2 H(+) + 2-oxoglutarate + Thiamine diphosphate ⇌ CO(2) + 3-Carboxy-1-hydroxypropyl-ThPP in the intracellular. R00621 (EC 1.2.4.2), encoded by KGD1 [Ecym_5401]. KEGG R00621.
- [Dihydrolipoyllysine-residue succinyltransferase] S-succinyldihydrolipoyllysine + Thiamine diphosphate ⇌ 3-Carboxy-1-hydroxypropyl-ThPP + Enzyme N6-(lipoyl)lysine in the intracellular. R03316 (EC 1.2.4.2), encoded by KGD1 [Ecym_5401]. KEGG R03316.
- H(+) + [Dihydrolipoyllysine-residue acetyltransferase] S-acetyldihydrolipoyllysine + Thiamine diphosphate ⇌ 2-Hydroxyethyl-ThPP + Enzyme N6-(lipoyl)lysine in the intracellular. R03270 (EC 1.2.4.1), encoded by PDB1 [Ecym_3066] or PDA1 [Ecym_3509] or LPD1 [Ecym_1455] or PDC1 [Ecym_2479] or Ecym_3185 or LAT1 [Ecym_5391]. KEGG R03270.
- H(+) + H(+) + pyruvate + Thiamine diphosphate ⇌ CO(2) + 2-Hydroxyethyl-ThPP in the intracellular. pyruvate:thiamin diphosphate acetaldehydetransferase (decarboxylating) (EC 1.2.4.1, 2.2.1.6, 4.1.1.1), encoded by PDC1 [Ecym_2479] or Ecym_3185 or PDB1 [Ecym_3066] or PDA1 [Ecym_3509] or ILV6 [Ecym_1305] or ILV2 [Ecym_6107] or LPD1 [Ecym_1455] or LAT1 [Ecym_5391]. KEGG R00014.
- CO(2) + ADP + phosphoenolpyruvate ⇌ ATP + oxaloacetate in the intracellular. ATP:oxaloacetate carboxy-lyase (transphosphorylating;phosphoenolpyruvate-forming) (EC 4.1.1.49), encoded by PCK1 [Ecym_4013]. KEGG R00341.
- H2O + acetyl-CoA(4-) + oxaloacetate ⇌ H(+) + CoA + citrate in the intracellular. acetyl-CoA:oxaloacetate C-acetyltransferase (thioester-hydrolysing) (EC 2.3.3.1, 2.3.3.3, 4.1.3.7), encoded by CIT2 [Ecym_1280]. KEGG R00351.
- H2O + cis-aconitate(3-) ⇌ citrate in the intracellular. citrate hydro-lyase (cis-aconitate-forming) (EC 4.2.1.3, 4.2.1.4), encoded by ACO2 [Ecym_8142] or ACO1 [Ecym_8368]. KEGG R01325.
- CoA + citrate + ATP ⇌ acetyl-CoA(4-) + oxaloacetate + ADP + phosphate in the intracellular. acetyl-CoA:oxaloacetate C-acetyltransferase [(pro-S)-carboxymethyl-forming, ADP-phosphorylating] (EC 2.3.3.8, 4.1.3.6), encoded by CIT2 [Ecym_1280]. KEGG R00352.
- dihydrolipoylprotein + acetyl-CoA(4-) ⇌ CoA + [Dihydrolipoyllysine-residue acetyltransferase] S-acetyldihydrolipoyllysine in the intracellular. acetyl-CoA:enzyme N6-(dihydrolipoyl)lysine S-acetyltransferase (EC 2.3.1.12), encoded by LAT1 [Ecym_5391] or LPD1 [Ecym_1455] or PDC1 [Ecym_2479] or PDB1 [Ecym_3066] or Ecym_3185 or PDA1 [Ecym_3509]. KEGG R02569.
- H(+) + CO(2) + reduced ferredoxin + acetyl-CoA(4-) ⇌ CoA + oxidized ferredoxin + pyruvate in the intracellular. pyruvate:ferredoxin 2-oxidoreductase (CoA-acetylating) (EC 1.2.7.-, 1.2.7.1), encoded by LPD1 [Ecym_1455] or PDB1 [Ecym_3066] or PDA1 [Ecym_3509] or LAT1 [Ecym_5391]. KEGG R01196.
- 2 H(+) + CO(2) + 2 reduced ferredoxin + succinyl-CoA(5-) ⇌ CoA + 2 oxidized ferredoxin + 2-oxoglutarate in the intracellular. 2-oxoglutarate:ferredoxin oxidoreductase (decarboxylating) (EC 1.2.7.3), encoded by LPD1 [Ecym_1455] or KGD2 [Ecym_4259] or KGD1 [Ecym_5401]. KEGG R01197.
- NAD(+) + isocitrate(3-) ⇌ NADH(2-) + CO(2) + 2-oxoglutarate in the intracellular. Isocitrate:NAD+ oxidoreductase (decarboxylating) (EC 1.1.1.286, 1.1.1.41), encoded by IDH2 [Ecym_2313] or IDH1 [Ecym_3316] or IDP3 [Ecym_1306] or IDP1 [Ecym_3265]. KEGG R00709.
- H(+) + oxaloacetate + GTP ⇌ CO(2) + GDP(2-) + phosphoenolpyruvate in the intracellular. GTP:oxaloacetate carboxy-lyase (adding GTP;phosphoenolpyruvate-forming) (EC 4.1.1.32), encoded by PCK1 [Ecym_4013]. KEGG R00431.
- H(+) + CO(2) + phosphoenolpyruvate + IDP ⇌ ITP(3-) + oxaloacetate in the intracellular. ITP:oxaloacetate carboxy-lyase (adding ITP; phosphoenolpyruvate-forming) (EC 4.1.1.32, 4.1.1.49), encoded by PCK1 [Ecym_4013]. KEGG R00726.
- H(+) + phosphate + IDP + succinyl-CoA(5-) ⇌ CoA + succinate(2-) + ITP(3-) in the intracellular. Succinate:CoA ligase (IDP-forming) (EC 6.2.1.4), encoded by LSC1 [Ecym_4557] or LSC2 [Ecym_5568]. KEGG R00727.
- ADP + phosphate + succinyl-CoA(5-) ⇌ CoA + succinate(2-) + ATP in the intracellular. Succinate:CoA ligase (ADP-forming) (EC 6.2.1.4, 6.2.1.5), encoded by LSC1 [Ecym_4557] or LSC2 [Ecym_5568]. KEGG R00405.
- H(+) + CoA + succinate(2-) + GTP ⇌ GDP(2-) + phosphate + succinyl-CoA(5-) in the intracellular. Succinate:CoA ligase (GDP-forming) (EC 6.2.1.4), encoded by LSC1 [Ecym_4557] or LSC2 [Ecym_5568]. KEGG R00432.
- dihydrolipoylprotein + succinyl-CoA(5-) ⇌ CoA + [Dihydrolipoyllysine-residue succinyltransferase] S-succinyldihydrolipoyllysine in the intracellular. succinyl-CoA:enzyme N6-(dihydrolipoyl)lysine S-succinyltransferase (EC 2.3.1.61), encoded by KGD2 [Ecym_4259] or LPD1 [Ecym_1455] or KGD1 [Ecym_5401]. KEGG R02570.
- succinate(2-) + Ubiquinone ⇌ Ubiquinol + fumarate(2-) in the intracellular. Succinate:ubiquinone oxidoreductase (EC 1.3.5.1), encoded by TIM18 [Ecym_1467] or Ecym_4190 or SDH3 [Ecym_6091] or SDH1 [Ecym_8248] or SDH2 [Ecym_8411]. KEGG R02164.
- H2O + fumarate(2-) ⇌ (S)-malate in the intracellular. (S)-malate hydro-lyase (fumarate-forming) (EC 4.2.1.2), encoded by FUM1 [Ecym_3016]. KEGG R01082.
- H(+) + NADH(2-) + oxaloacetate ⇌ NAD(+) + (S)-malate in the intracellular. (S)-malate:NAD+ oxidoreductase (EC 1.1.1.299, 1.1.1.37, 1.1.1.38), encoded by MDH2 [Ecym_2046] or MDH1 [Ecym_3407]. KEGG R00342.
- H(+) + NADH(2-) + Enzyme N6-(lipoyl)lysine ⇌ dihydrolipoylprotein + NAD(+) in the intracellular. enzyme N6-(dihydrolipoyl)lysine:NAD+ oxidoreductase (EC 1.8.1.4), encoded by LPD1 [Ecym_1455] or KGD2 [Ecym_4259] or KGD1 [Ecym_5401] or PDC1 [Ecym_2479] or PDB1 [Ecym_3066] or Ecym_3185 or PDA1 [Ecym_3509] or LAT1 [Ecym_5391]. KEGG R07618.
- pyruvate + ATP + bicarbonate ⇌ H(+) + oxaloacetate + ADP + phosphate in the intracellular. Pyruvate:carbon-dioxide ligase (ADP-forming) (EC 6.4.1.1), encoded by PYC2 [Ecym_3071]. KEGG R00344.
- H(+) + oxalatosuccinate(3-) + NADPH ⇌ NADP(+) + isocitrate(3-) in the intracellular. Isocitrate:NADP+ oxidoreductase (EC 1.1.1.42), encoded by IDP3 [Ecym_1306] or IDP1 [Ecym_3265] or IDH2 [Ecym_2313] or IDH1 [Ecym_3316]. KEGG R01899.
- H2O + cis-aconitate(3-) ⇌ isocitrate(3-) in the intracellular. isocitrate hydro-lyase (cis-aconitate-forming) (EC 4.2.1.3), encoded by ACO2 [Ecym_8142] or ACO1 [Ecym_8368]. KEGG R01900.